3',5'-cyclic AMP degradation in Cuculus canorus

Class: Purine metabolism. Proteins placed by automatic annotation (unreviewed entries).

Sub-pathway: AMP from 3',5'-cyclic AMP
Step 1 of 1: 3',5'-cyclic-AMP phosphodiesterase (EC 3.1.4.53). Genes: N303_00964 (A0A091FXB1)
  3',5'-cyclic AMP + H2O = AMP + H(+) [RHEA:25277]

Not placed at a step:
Other members. Genes: N303_08802 (A0A091GGF4)
